Organism: Paenibacillus spiritus. Proteins placed by automatic annotation (unreviewed entries).

Member: glucose-1-phosphate adenylyltransferase (EC 2.7.7.27). Genes: glgC (F4V43_17940, A0A5J5FUF3), glgC (F4V43_06250, A0A5J5GEW2)
  alpha-D-glucose 1-phosphate + ATP + H(+) = ADP-alpha-D-glucose + diphosphate [RHEA:12120]
Member: starch synthase (EC 2.4.1.21). Genes: glgA (F4V43_06260, A0A5J5GFK9)
  [(1->4)-alpha-D-glucosyl](n) + ADP-alpha-D-glucose = [(1->4)-alpha-D-glucosyl](n+1) + ADP + H(+) [RHEA:18189]
Other members. Genes: glgB (F4V43_06255, A0A5J5GEN1)

Pathway: glycogen biosynthesis (glycan biosynthesis) in Paenibacillus spiritus.
